Organism: Streptococcus merionis. Proteins placed by automatic annotation (unreviewed entries).

Sub-pathway: AMP from IMP
Step 1 of 2: adenylosuccinate synthase (EC 6.3.4.4). Genes: purA (SAMEA4412692_01568, A0A239SYI9)
  IMP + L-aspartate + GTP = N(6)-(1,2-dicarboxyethyl)-AMP + GDP + phosphate + 2 H(+) [RHEA:15753]
Step 2 of 2: adenylosuccinate lyase (EC 4.3.2.2). Genes: purB (SAMEA4412692_02029, A0A239T049)
  N(6)-(1,2-dicarboxyethyl)-AMP = fumarate + AMP [RHEA:16853]
  (2S)-2-[5-amino-1-(5-phospho-beta-D-ribosyl)imidazole-4-carboxamido]succinate = 5-amino-1-(5-phospho-beta-D-ribosyl)imidazole-4-carboxamide + fumarate [RHEA:23920]

Pathway: AMP biosynthesis via de novo pathway (purine metabolism) in Streptococcus merionis.
